Pathway: Novobiocin biosynthesis - Heyndrickxia vini
KEGG pathway bvj00401
Organism: Heyndrickxia vini (Prokaryotes > Bacteria > Bacilli > Heyndrickxia)
The steps and any description are KEGG's general ones. This genome's genes are matched to them by orthology.
Only part of this genome's gene assignments is listed here.
Class: Metabolism > Biosynthesis of other secondary metabolites

[Reactions]
L-Tyrosine <=> 3-(4-Hydroxyphenyl)pyruvate. L-Tyrosine + 2-Oxoglutarate <=> 3-(4-Hydroxyphenyl)pyruvate + L-Glutamate (R00734, EC 2.6.1.1, 2.6.1.9). Catalysed by aspartate aminotransferase: I5776_09275; histidinol-phosphate aminotransferase: I5776_09140.
Prephenate => 3-(4-Hydroxyphenyl)pyruvate. Prephenate + NAD+ <=> 3-(4-Hydroxyphenyl)pyruvate + CO2 + NADH + H+ (R01728, EC 1.3.1.12). Catalysed by prephenate dehydrogenase: I5776_09145.
